Haemophilus parainfluenzae M1C130_2
===================================

Carbohydrate-active enzymes of this genome, by CAZy family (locus or protein name [GenBank protein]).
Taxonomy ID: 729
Lineage: cellular organisms; Bacteria; Pseudomonadati; Pseudomonadota; Gammaproteobacteria; Pasteurellales; Pasteurellaceae; Haemophilus
Glycoside Hydrolases (GH) in 14 proteins; GlycosylTransferases (GT) in 40 proteins; Polysaccharide Lyases (PL) in 1 proteins; Carbohydrate Esterases (CE) in 3 proteins; Carbohydrate-Binding Modules (CBM) in 5 proteins

GH2 (1): INP93_09320 [QOR19188.1]
GH3 (1): INP93_09620 (NagZ) [QOR19240.1]
GH23 (3): INP93_00665 (MltF) [QOR19374.1]; INP93_04380 (MltC) [QOR20066.1]; INP93_04865 [QOR20154.1]
GH32 (1): INP93_08080 [QOR18965.1]
GH77 (1): INP93_08800 (MalQ) [QOR19094.1]
GH102 (1): INP93_06115 (MltA) [QOR18607.1]
GH103 (1): INP93_06970 [QOR18761.1]
GHnc (2): INP93_05515 [QOR18500.1]; INP93_02830 (MltG) [QOR19781.1]
GT2 (11): INP93_01450 [QOR19523.1]; INP93_01710 (PgaC) [QOR19574.1]; INP93_06960 [QOR18759.1]; INP93_01220 [QOR19481.1]; INP93_04335 [QOR20057.1]; INP93_01240 [QOR19485.1]; INP93_01000 [QOR19440.1]; INP93_01235 [QOR19484.1]; INP93_02215 [QOR19670.1]; INP93_03160 [QOR19844.1]; INP93_06965 [QOR18760.1]
GT5 (1): INP93_07880 (GlgA) [QOR18925.1]
GT8 (2): INP93_04325 (fragment) [QOR20056.1]; INP93_04235 [QOR20038.1]
GT9 (5): INP93_04245 [QOR20040.1]; INP93_01750 (WaaF) [QOR19581.1]; INP93_03810 [QOR20192.1]; INP93_01740 (RfaC) [QOR19579.1]; INP93_01105 [QOR19460.1]
GT19 (1): INP93_04705 (LpxB) [QOR20127.1]
GT25 (3): INP93_06950 [QOR20209.1]; INP93_04250 (fragment) [QOR20041.1]; INP93_04230 [QOR20037.1]
GT28 (1): INP93_05775 (MurG) [QOR18547.1]
GT30 (1): INP93_03165 (WaaA) [QOR19845.1]
GT35 (2): INP93_07875 [QOR18924.1]; INP93_08795 (GlgP) [QOR19093.1]
GT41 (1): INP93_02595 [QOR19736.1]
GT51 (3): INP93_07050 (MrcB) [QOR18777.1]; INP93_03610 [QOR19922.1]; INP93_04855 (MtgA) [QOR20152.1]
GT111 (1): INP93_01215 [QOR19480.1]
GT119 (2): INP93_00335 (RodA) [QOR19312.1]; INP93_05770 (FtsW) [QOR18546.1]
GT121 (1): INP93_03815 [QOR19958.1]
GT129 (1): INP93_06955 [QOR18758.1]
GTnc+GT101 (1): INP93_01125 [QOR19463.1]
GTnc+GT2 (1): INP93_01580 (fragment) [QOR19548.1]
PL1 (1): INP93_05020 [QOR18408.1]
CE4+GH153 (1): INP93_01705 (PgaB) [QOR19573.1]
CE9 (1): INP93_00020 (NagA) [QOR20169.1]
CE11 (1): INP93_05805 (LpxC) [QOR18553.1]
CBM48+GH13 (2): INP93_07890 (GlgX) [QOR18927.1]; INP93_07895 (GlgB) [QOR18928.1]
CBM50 (2): INP93_01795 (NlpD) [QOR19590.1]; INP93_01530 (LysM) [QOR19538.1]
CBM50+CBM50+CBM50 (1): INP93_09370 [QOR19196.1]